Guanine degradation in Bombyx mandarina

Class: Purine metabolism. Proteins placed by automatic annotation (unreviewed entries).

Sub-pathway: xanthine from guanine
Step 1 of 1: guanine deaminase (EC 3.5.4.3). Genes: LOC114249513 (A0A6J2KDC6)
  guanine + H2O + H(+) = xanthine + NH4(+) [RHEA:14665]
